Transferases: transferring nitrogenous groups (EC 2.6) in the metabolic network bigg_Recon3D of Homo sapiens (Human)

- L-Kynurenine:2-oxoglutarate aminotransferase (KYNAKGAT): 2-oxoglutarate + L-kynurenine => 4-(2-aminophenyl)-2,4-dioxobutanoate + L-glutamate [cytoplasm]. Genes: AADAT or KYAT1. EC 2.6.1.7
- 4-(2-Aminophenyl)-2,4-dioxobutanoate dehydratase (KYNATESYN): 4-(2-aminophenyl)-2,4-dioxobutanoate => kynurenate + H2O [cytoplasm]. EC 2.6.1.63, 2.6.1.7
- L-Ornithine:2-oxo-acid aminotransferase (ORNTArm): L-glutamate 5-semialdehyde + L-glutamate <=> 2-oxoglutarate + L-ornithine [mitochondrion]. Genes: OAT. EC 2.6.1.13
- RE0691 (RE0691C): 1-pyrroline + H2O <=> 4-aminobutanal [cytoplasm]. EC 2.6.1.82
- Alanine Transaminase (RE2034C): (2S)-2-aminobutanoate + 2-oxoglutarate <=> 2-oxobutanoate + L-glutamate [cytoplasm]. EC 2.6.1.42
- Serine-pyruvate aminotransferase (irreversible), peroxisomal (SPTix): pyruvate + L-serine => L-alanine + 3-hydroxypyruvate [peroxisome]. Genes: AGXT. EC 2.6.1.51
- Serine-pyruvate aminotransferase (SPTc): pyruvate + L-serine => L-alanine + 3-hydroxypyruvate [cytoplasm]. Genes: AGXT. EC 2.6.1.51
- L-Glutamine:pyruvate aminotransferase Glutamate metabolism (r0156): pyruvate + L-glutamine => 2-oxoglutaramate + L-alanine [cytoplasm]. EC 2.6.1.15
- L-Glutamine:pyruvate aminotransferase Glutamate metabolism (r0157): pyruvate + L-glutamine => 2-oxoglutaramate + L-alanine [mitochondrion]. EC 2.6.1.15
- (R)-3-Amino-2-methylpropanoate:2-oxoglutarate aminotransferase (r0483): (R)-3-amino-2-methylpropanoate + 2-oxoglutarate <=> 2-methyl-3-oxopropanoate + L-glutamate [mitochondrion]. Genes: ABAT. EC 2.6.1.22
- D-3-Amino-isobutanoate:pyruvate aminotransferase, mitochondrial (D3AIBTm): L-alanine + 2-methyl-3-oxopropanoate <=> (R)-3-amino-2-methylpropanoate + pyruvate [mitochondrion]. Genes: AGXT2. EC 2.6.1.40
- Phenylalanine transaminase (PHETA1): 2-oxoglutarate + L-phenylalanine <=> 3-phenylpyruvate + L-glutamate [cytoplasm]. Genes: GOT1. EC 2.6.1.1
- L-Phenylalanine:2-oxoglutarate aminotransferase, mitochondria (PHETA1m): 2-oxoglutarate + L-phenylalanine <=> 3-phenylpyruvate + L-glutamate [mitochondrion]. Genes: GOT2 or TAT. EC 2.6.1.1, 2.6.1.5
- 3-sulfino-alanine transaminase (irreversible) (3SALATAi): 3-sulfino-L-alanine + 2-oxoglutarate => 3-sulfinopyruvate + L-glutamate [cytoplasm]. Genes: GOT1. EC 2.6.1.1
- 3-sulfino-alanine transaminase (irreversible), mitochondrial (3SALATAim): 3-sulfino-L-alanine + 2-oxoglutarate => 3-sulfinopyruvate + L-glutamate [mitochondrion]. Genes: GOT2. EC 2.6.1.1
- L-3-aminoisobutyrate transaminase, mitochondrial (3AIBTm): (S)-3-amino-2-methylpropanoate + 2-oxoglutarate <=> 2-methyl-3-oxopropanoate + L-glutamate [mitochondrion]. Genes: ABAT. EC 2.6.1.22
- Cysteine transaminase (CYSTA): 2-oxo-3-sulfanylpropanoate + L-glutamate <=> 2-oxoglutarate + L-cysteine [cytoplasm]. Genes: GOT1. EC 2.6.1.1, 2.6.1.3
- Kynurenine-Oxoglutarate Transaminase (RE1233C): kynurenate + L-glutamate + H2O <=> 2-oxoglutarate + L-kynurenine [cytoplasm]. Genes: KYAT1. EC 2.6.1.7
- Kynurenine-Oxoglutarate Transaminase (RE2349C): 2-oxoglutarate + 3-hydroxy-L-kynurenine <=> xanthurenate + L-glutamate + H2O [cytoplasm]. Genes: KYAT1. EC 2.6.1.7
- Methionine Transaminase (METTRANSc): L-alanine + 4-methylsulfanyl-2-oxobutanoate <=> pyruvate + L-methionine [cytoplasm]. EC 2.6.1.88
- Tyrosine transaminase (TYRTA): 2-oxoglutarate + L-tyrosine <=> 3-(4-hydroxyphenyl)pyruvate + L-glutamate [cytoplasm]. Genes: GOT1 or TAT. EC 2.6.1.1, 2.6.1.5
- Tyrosine transaminase irreversible mitochondrial (TYRTAim): 2-oxoglutarate + L-tyrosine <=> 3-(4-hydroxyphenyl)pyruvate + L-glutamate [mitochondrion]. Genes: GOT2 or TAT. EC 2.6.1.1, 2.6.1.5
- Glutamine-fructose-6-phosphate transaminase (GF6PTA): beta-D-fructose 6-phosphate + L-glutamine => alpha-D-glucosamine 6-phosphate + L-glutamate [cytoplasm]. Genes: GFPT1 or GFPT2. EC 2.6.1.16
- L erythro 4 Hydroxyglutamate2 oxoglutarate aminotransferase mitochondrial (EHGLATm): 2-oxoglutarate + (4S)-4-hydroxy-L-glutamate => 4-hydroxy-2-oxoglutarate + L-glutamate [mitochondrion]. Genes: GOT2. EC 2.6.1.23
- Phosphoserine transaminase (PSERT): 3-phosphooxypyruvate + L-glutamate => O-phospho-L-serine + 2-oxoglutarate [cytoplasm]. Genes: PSAT1. EC 2.6.1.52
- Isoleucine transaminase (ILETA): 3-methyl-2-oxopentanoate + L-glutamate <=> L-isoleucine + 2-oxoglutarate [cytoplasm]. Genes: BCAT1. EC 2.6.1.42
- Isoleucine transaminase mitochondrial (ILETAm): 3-methyl-2-oxopentanoate + L-glutamate <=> L-isoleucine + 2-oxoglutarate [mitochondrion]. Genes: BCAT2. EC 2.6.1.42
- Aspartate transaminase (ASPTA): L-aspartate + 2-oxoglutarate <=> oxaloacetate + L-glutamate [cytoplasm]. Genes: GOT1. EC 2.6.1.1
- Aspartate transaminase (ASPTAm): L-aspartate + 2-oxoglutarate <=> oxaloacetate + L-glutamate [mitochondrion]. Genes: GOT2. EC 2.6.1.1
- Leucine transaminase (LEUTA): L-leucine + 2-oxoglutarate <=> 4-methyl-2-oxopentanoate + L-glutamate [cytoplasm]. Genes: BCAT1. EC 2.6.1.42
- Leucine transaminase mitochondrial (LEUTAm): L-leucine + 2-oxoglutarate <=> 4-methyl-2-oxopentanoate + L-glutamate [mitochondrion]. Genes: BCAT2. EC 2.6.1.42
- 3-Hydroxy-L-kynurenine:2-oxoglutarate aminotransferase (3HKYNAKGAT): 2-oxoglutarate + 3-hydroxy-L-kynurenine => 4-(2-Amino-3-hydroxyphenyl)-2,4-dioxobutanoate + L-glutamate [cytoplasm]. Genes: AADAT or KYAT1. EC 2.6.1.7
- 2 aminoadipate transaminase (AATA): 2-oxoglutarate + L-2-aminoadipate <=> 2-oxoadipate + L-glutamate [cytoplasm]. Genes: AADAT. EC 2.6.1.39
- L-2-Aminoadipate:2-oxoglutarate aminotransferase Lysine biosynthesis / Lysine degradation (r0450): 2-oxoglutarate + L-2-aminoadipate <=> 2-oxoadipate + L-glutamate [mitochondrion]. Genes: AADAT. EC 2.6.1.39
- L-Cysteate:2-oxoglutarate aminotransferase (LCYSTAT): 2-oxoglutarate + L-cysteate <=> 3-sulfopyruvate + L-glutamate [cytoplasm]. Genes: GOT1. EC 2.6.1.1
- 4-aminobutyrate transaminase, reversible (mitochondrial) (ABTArm): 2-oxoglutarate + 4-aminobutanoate <=> succinate semialdehyde + L-glutamate [mitochondrion]. Genes: ABAT. EC 2.6.1.19
- Alanine---glyoxylate aminotransferase, glyoxysome (AGTix): L-alanine + glyoxylate => pyruvate + glycine [peroxisome]. Genes: AGXT. EC 2.6.1.44
- Alanine---glyoxylate aminotransferase (AGTim): L-alanine + glyoxylate => pyruvate + glycine [mitochondrion]. Genes: AGXT2 or ETNPPL. EC 2.6.1.44
- L-alanine transaminase (ALATA_L): L-alanine + 2-oxoglutarate <=> pyruvate + L-glutamate [cytoplasm]. Genes: GPT or GPT2. EC 2.6.1.2
- L alanine transaminase mitochondrial (ALATA_Lm): L-alanine + 2-oxoglutarate <=> pyruvate + L-glutamate [mitochondrion]. Genes: GPT or GPT2. EC 2.6.1.2
- 3-Aminopropanoate:2-oxoglutarate aminotransferase (m) (APAT2rm): 2-oxoglutarate + beta-alanine <=> 3-oxopropanoate + L-glutamate [mitochondrion]. Genes: ABAT. EC 2.6.1.19
- 2-keto-4-methylthiobutyrate transamination (UNK3): 2-oxoglutarate + L-methionine <=> 4-methylsulfanyl-2-oxobutanoate + L-glutamate [cytoplasm]. EC 2.6.1.57
- Valine transaminase (VALTA): L-valine + 2-oxoglutarate <=> 3-methyl-2-oxobutanoate + L-glutamate [cytoplasm]. Genes: BCAT1. EC 2.6.1.42
- Valine transaminase mitochondiral (VALTAim): L-valine + 2-oxoglutarate <=> 3-methyl-2-oxobutanoate + L-glutamate [mitochondrion]. Genes: BCAT2. EC 2.6.1.42
